Ribosome 50S subunit in Trichocoleus desertorum NBK24

Genome GCF_030409055.1 (Cyanobacteriota); 32 of 33 orthologous groups present.

- RplA, Ribosomal protein L1 (COG0081): PH595_RS07410 (WP_290227404.1, 238 aa)
- RplB, Ribosomal protein L2 (COG0090): PH595_RS06155 (WP_290227123.1, 287 aa)
- RplC, Ribosomal protein L3 (COG0087): PH595_RS06170 (WP_290227126.1, 213 aa)
- RplD, Ribosomal protein L4 (COG0088): PH595_RS06165 (WP_290227125.1, 210 aa)
- RplE, Ribosomal protein L5 (COG0094): PH595_RS06110 (WP_290227114.1, 180 aa)
- RplF, Ribosomal protein L6P/L9E (COG0097): PH595_RS06100 (WP_290227110.1, 179 aa)
- RplI, Ribosomal protein L9 (COG0359): PH595_RS17620 (WP_290222670.1, 152 aa)
- RplJ, Ribosomal protein L10 (COG0244): PH595_RS07415 (WP_290227405.1, 178 aa)
- RplK, Ribosomal protein L11 (COG0080): PH595_RS07405 (WP_290227403.1, 141 aa)
- RplL, Ribosomal protein L7/L12 (COG0222): PH595_RS07420 (WP_290227406.1, 130 aa)
- RplM, Ribosomal protein L13 (COG0102): PH595_RS06035 (WP_290227097.1, 151 aa)
- RplN, Ribosomal protein L14 (COG0093): PH595_RS06120 (WP_190431479.1, 121 aa)
- RplO, Ribosomal protein L15 (COG0200): PH595_RS06085 (WP_290227107.1, 150 aa)
- RplP, Ribosomal protein L16/L10AE (COG0197): PH595_RS06135 (WP_290227120.1, 147 aa)
- RplQ, Ribosomal protein L17 (COG0203): PH595_RS06045 (WP_290227099.1, 116 aa)
- RplR, Ribosomal protein L18 (COG0256): PH595_RS06095 (WP_290227109.1, 120 aa)
- RplS, Ribosomal protein L19 (COG0335): PH595_RS07385 (WP_290227400.1, 120 aa)
- RplT, Ribosomal protein L20 (COG0292): PH595_RS05170 (WP_290226895.1, 119 aa)
- RplU, Ribosomal protein L21 (COG0261): PH595_RS11330 (WP_290228220.1, 114 aa)
- RplV, Ribosomal protein L22 (COG0091): PH595_RS06145 (WP_290227122.1, 118 aa)
- RplW, Ribosomal protein L23 (COG0089): PH595_RS06160 (WP_290227124.1, 100 aa)
- RplX, Ribosomal protein L24 (COG0198): PH595_RS06115 (WP_290227116.1, 117 aa)
- RplY, Ribosomal protein L25 (general stress protein Ctc) (COG1825): PH595_RS16115 (WP_290222126.1, 204 aa)
- RpmA, Ribosomal protein L27 (COG0211): PH595_RS11335 (WP_290228221.1, 94 aa)
- RpmB, Ribosomal protein L28 (COG0227): PH595_RS19815 (WP_290223438.1, 78 aa)
- RpmC, Ribosomal protein L29 (COG0255): PH595_RS06130 (WP_290227119.1, 78 aa)
- RpmE, Ribosomal protein L31 (COG0254): PH595_RS06025 (WP_290227095.1, 82 aa)
- RpmF, Ribosomal protein L32 (COG0333): PH595_RS12680 (WP_190432598.1, 59 aa)
- RpmG, Ribosomal protein L33 (COG0267): PH595_RS04155 (WP_190441123.1, 62 aa)
- RpmH, Ribosomal protein L34 (COG0230): PH595_RS10065 (WP_290227983.1, 45 aa)
- RpmI, Ribosomal protein L35 (COG0291): PH595_RS05165 (WP_290226894.1, 65 aa)
- RpmJ, Ribosomal protein L36 (COG0257): PH595_RS06065 (WP_071782548.1, 37 aa)
Not found in this genome: RpmD (COG1841)
